Cfap20
Organism: Rattus norvegicus (translated from human by orthology)
Evidence: text mining, prediction, high-throughput screens or automatic expansion of pathway diagrams; not curated as such by hand
Identifier: A0A0H2UI05

Text-mined or predicted regulation:
- Rela induces transcription of Cfap20 [ExTRI; PMID 7706261]
- Tbp induces transcription of Cfap20 [ExTRI; PMID 9792714]
- Transcription factors without a cited paper, each regulates transcription of Cfap20: A0A8I5ZMQ8 [ARACNe-GTEx, PAZAR, DoRothEA confidence D]; Egr1, Ets1, Fos, Foxa1, Hnf4a, Spi1 [PAZAR, DoRothEA confidence D]; Rfx1 [ARACNe-GTEx, ReMap, DoRothEA confidence C]